Target: ZNF343
Organism: Homo sapiens
Evidence: text mining, prediction, high-throughput screens or automatic expansion of pathway diagrams; not curated as such by hand
Identifier: Q6P1L6
Protein name: Zinc finger protein 343

Text-mined or predicted regulation:
1. Transcription factors without a cited paper, each regulates transcription of ZNF343: BRF2, CXXC4, ELK1, ZFX [ReMap, DoRothEA confidence D]; CEBPA, E2F4, ESR1, ETS1, HNF4A, PRDM14 [PAZAR, DoRothEA confidence D]; CTCF [HOCOMOCO, JASPAR, PAZAR, DoRothEA confidence C]; SIX5 [ENCODE-proximal]